Phenylalanine, tyrosine and tryptophan biosynthesis - Acidaminococcus intestini
KEGG pathway ain00400
Organism: Acidaminococcus intestini (Prokaryotes > Bacteria > other Bacillota > Acidaminococcus)
The steps and any description are KEGG's general ones. This genome's genes are matched to them by orthology.
Class: Metabolism > Amino acid metabolism

[Tryptophan biosynthesis, chorismate => tryptophan (module M00023, complete in this genome)]
(1) Chorismate => Anthranilate. Chorismate + Ammonia <=> Anthranilate + Pyruvate + H2O (R00985, EC 4.1.3.27). Catalysed by anthranilate synthase component I: trpE (Acin_2192); anthranilate synthase component II: trpG (Acin_2191). Alternatively: Chorismate + L-Glutamine <=> Anthranilate + Pyruvate + L-Glutamate (R00986, EC 4.1.3.27). Catalysed by anthranilate synthase component I: trpE; anthranilate synthase component II: trpG.
(2) Anthranilate <=> N-(5-Phospho-D-ribosyl)anthranilate. N-(5-Phospho-D-ribosyl)anthranilate + Diphosphate <=> Anthranilate + 5-Phospho-alpha-D-ribose 1-diphosphate (R01073, EC 2.4.2.18). Catalysed by anthranilate phosphoribosyltransferase: trpD (Acin_2190).
(3) N-(5-Phospho-D-ribosyl)anthranilate <=> 1-(2-Carboxyphenylamino)-1-deoxy-D-ribulose 5-phosphate (R03509, EC 5.3.1.24). Catalysed by phosphoribosylanthranilate isomerase: trpF (Acin_2188).
(4) 1-(2-Carboxyphenylamino)-1-deoxy-D-ribulose 5-phosphate <=> Indoleglycerol phosphate. 1-(2-Carboxyphenylamino)-1-deoxy-D-ribulose 5-phosphate <=> Indoleglycerol phosphate + CO2 + H2O (R03508, EC 4.1.1.48). Catalysed by indole-3-glycerol phosphate synthase: trpC (Acin_2189).
(5) Indoleglycerol phosphate <=> L-Tryptophan. L-Serine + Indoleglycerol phosphate <=> L-Tryptophan + D-Glyceraldehyde 3-phosphate + H2O (R02722, EC 4.2.1.20). Catalysed by tryptophan synthase alpha chain: trpA (Acin_2186); tryptophan synthase beta chain: trpB (Acin_2187).

[Shikimate pathway, phosphoenolpyruvate + erythrose-4P => chorismate (module M00022, partly present)]
(1) Phosphoenolpyruvate + D-Erythrose 4-phosphate => 2-Dehydro-3-deoxy-D-arabino-heptonate 7-phosphate. Phosphoenolpyruvate + D-Erythrose 4-phosphate + H2O <=> 2-Dehydro-3-deoxy-D-arabino-heptonate 7-phosphate + Orthophosphate (R01826, EC 2.5.1.54). Catalysed by 3-deoxy-7-phosphoheptulonate synthase: aroF (Acin_1697); 3-deoxy-7-phosphoheptulonate synthase: aroA (Acin_0024).
(2) 2-Dehydro-3-deoxy-D-arabino-heptonate 7-phosphate => 3-Dehydroquinate. 2-Dehydro-3-deoxy-D-arabino-heptonate 7-phosphate <=> 3-Dehydroquinate + Orthophosphate (R03083, EC 4.2.3.4). Catalysed by 3-dehydroquinate synthase: aroB (Acin_0026).
(3) 3-Dehydroquinate <=> 3-Dehydroshikimate. 3-Dehydroquinate <=> 3-Dehydroshikimate + H2O (R03084, EC 4.2.1.10). Catalysed by 3-dehydroquinate dehydratase I: aroD (Acin_0049).
(4) 3-Dehydroshikimate <=> Shikimate. Reaction R02413. No gene is listed for this step.
(5) Shikimate => Shikimate 3-phosphate. ATP + Shikimate <=> ADP + Shikimate 3-phosphate (R02412, EC 2.7.1.71). Catalysed by shikimate kinase: aroK (Acin_0031), aroK (Acin_0050).
(6) Shikimate 3-phosphate <=> 5-O-(1-Carboxyvinyl)-3-phosphoshikimate. Phosphoenolpyruvate + Shikimate 3-phosphate <=> Orthophosphate + 5-O-(1-Carboxyvinyl)-3-phosphoshikimate (R03460, EC 2.5.1.19). Catalysed by 3-phosphoshikimate 1-carboxyvinyltransferase: aroA (Acin_0027).
(7) 5-O-(1-Carboxyvinyl)-3-phosphoshikimate => Chorismate. 5-O-(1-Carboxyvinyl)-3-phosphoshikimate <=> Chorismate + Orthophosphate (R01714, EC 4.2.3.5). Catalysed by chorismate synthase: aroC (Acin_0028).

[Phenylalanine biosynthesis, chorismate => phenylpyruvate => phenylalanine (module M00024, partly present)]
(1) Chorismate <=> Prephenate (R01715, EC 5.4.99.5). Catalysed by chorismate mutase: pheB (Acin_1163); chorismate mutase / prephenate dehydratase: pheA (Acin_0029).
(2) Prephenate => Phenylpyruvate. Prephenate <=> Phenylpyruvate + H2O + CO2 (R01373, EC 4.2.1.51). Catalysed by chorismate mutase / prephenate dehydratase: pheA.
(3) Phenylpyruvate <=> L-Phenylalanine. L-Phenylalanine + 2-Oxoglutarate <=> Phenylpyruvate + L-Glutamate (R00694, EC 2.6.1.1, 2.6.1.9). Catalysed by aspartate aminotransferase: Acin_0414; histidinol-phosphate aminotransferase: hisC (Acin_0890), hisC (Acin_0994); aspartate aminotransferase: yhdR (Acin_1200).

[Tyrosine biosynthesis, chorismate => HPP => tyrosine (module M00025, partly present)]
(1) Chorismate <=> Prephenate. Reaction R01715 (pheB, pheA), as in step 1 of module M00024.
(2) Prephenate <=> 3-(4-Hydroxyphenyl)pyruvate. Prephenate + NAD+ <=> 3-(4-Hydroxyphenyl)pyruvate + CO2 + NADH + H+ (R01728, EC 1.3.1.12). Catalysed by prephenate dehydrogenase: Acin_0025.
(3) 3-(4-Hydroxyphenyl)pyruvate <=> L-Tyrosine. L-Tyrosine + 2-Oxoglutarate <=> 3-(4-Hydroxyphenyl)pyruvate + L-Glutamate (R00734, EC 2.6.1.1, 2.6.1.9). Catalysed by aspartate aminotransferase: Acin_0414; histidinol-phosphate aminotransferase: hisC; aspartate aminotransferase: yhdR.

[Further reactions]
L-Arogenate => L-Phenylalanine. L-Arogenate <=> L-Phenylalanine + H2O + CO2 (R00691, EC 4.2.1.51). Catalysed by chorismate mutase / prephenate dehydratase: pheA.
Indoleglycerol phosphate <=> Indole. Indoleglycerol phosphate <=> Indole + D-Glyceraldehyde 3-phosphate (R02340, EC 4.2.1.20). Catalysed by tryptophan synthase alpha chain: trpA; tryptophan synthase beta chain: trpB.
Indole => L-Tryptophan. L-Serine + Indole <=> L-Tryptophan + H2O (R00674, EC 4.2.1.20). Catalysed by tryptophan synthase alpha chain: trpA; tryptophan synthase beta chain: trpB.

[Modules complete in this genome]
Tryptophan biosynthesis, chorismate => tryptophan (M00023)
